A KEGG organism pathway
Organism: Neopusillimonas aestuarii (Prokaryotes > Bacteria > Betaproteobacteria > Neopusillimonas)
The steps and any description are KEGG's general ones. This genome's genes are matched to them by orthology.
Only part of this genome's gene assignments is listed here.

Reactions:
Salicylate => 2,5-Dihydroxybenzoate. Salicylate + NADH + Oxygen + H+ <=> 2,5-Dihydroxybenzoate + NAD+ + H2O (R07709, EC 1.14.13.172). Catalysed by salicylate 5-hydroxylase large subunit: G9Q38_01800, G9Q38_05245; salicylate 5-hydroxylase small subunit: G9Q38_01795, G9Q38_05250.
Salicylate => 2,5-Dihydroxybenzoate. Salicylate + NADPH + Oxygen + H+ <=> 2,5-Dihydroxybenzoate + NADP+ + H2O (R07710, EC 1.14.13.172). Catalysed by salicylate 5-hydroxylase large subunit: G9Q38_01800, G9Q38_05245; salicylate 5-hydroxylase small subunit: G9Q38_01795, G9Q38_05250.
1-Hydroxymethylnaphthalene => 1-Naphthaldehyde. 1-Hydroxymethylnaphthalene + NAD+ <=> 1-Naphthaldehyde + NADH + H+ (R06917, EC 1.1.1.1). Catalysed by S-(hydroxymethyl)glutathione dehydrogenase / alcohol dehydrogenase: G9Q38_01780.
(2-Naphthyl)methanol => 2-Naphthaldehyde. (2-Naphthyl)methanol + NAD+ <=> 2-Naphthaldehyde + NADH + H+ (R06927, EC 1.1.1.1). Catalysed by S-(hydroxymethyl)glutathione dehydrogenase / alcohol dehydrogenase: G9Q38_01780.

This pathway is Naphthalene degradation - Neopusillimonas aestuarii.
KEGG pathway pud00626
Class: Metabolism > Xenobiotics biodegradation and metabolism
